Pathway: Aminobenzoate degradation - Mycolicibacterium gilvum PYR-GCK
KEGG pathway mgi00627
Organism: Mycolicibacterium gilvum PYR-GCK (Prokaryotes > Bacteria > Actinomycetota > Mycolicibacterium)
Derived from the reference map by orthology, which does not show that the pathway is active here.
Class: Metabolism > Xenobiotics biodegradation and metabolism

## Reactions
  Anthranilate => Catechol. Anthranilate + Oxygen + NADH + H+ <=> Catechol + Ammonia + CO2 + NAD+ (R00823, EC 1.14.12.1). Catalysed by anthranilate 1,2-dioxygenase large subunit: Mflv_0563, Mflv_0658; anthranilate 1,2-dioxygenase small subunit: Mflv_0562, Mflv_0657.
  Anthranilate => Catechol. Anthranilate + Oxygen + NADPH + H+ <=> Catechol + Ammonia + CO2 + NADP+ (R00825, EC 1.14.12.1). Catalysed by anthranilate 1,2-dioxygenase large subunit: Mflv_0563, Mflv_0658; anthranilate 1,2-dioxygenase small subunit: Mflv_0562, Mflv_0657.
  Benzoyl phosphate => Benzoate. Benzoyl phosphate + H2O <=> Benzoate + Orthophosphate (R01421, EC 3.6.1.7). Catalysed by acylphosphatase: Mflv_4189.
  Crotonoyl-CoA => (S)-3-Hydroxybutanoyl-CoA. (S)-3-Hydroxybutanoyl-CoA <=> Crotonoyl-CoA + H2O (R03026, EC 4.2.1.17). Catalysed by enoyl-CoA hydratase: Mflv_2036, Mflv_2557, Mflv_3669, Mflv_4270.
  Thiobenzamide => Thiobenzamide S-oxide. Thiobenzamide + Oxygen + NADPH + H+ <=> Thiobenzamide S-oxide + NADP+ + H2O (R07836, EC 1.14.13.-). Catalysed by monooxygenase: Mflv_0962, Mflv_1123.
  Thiobenzamide S-oxide => Thiobenzamide S,S-dioxide. Thiobenzamide S-oxide + NADPH + H+ + Oxygen <=> Thiobenzamide S,S-dioxide + NADP+ + H2O (R07837, EC 1.14.13.-). Catalysed by monooxygenase: Mflv_0962, Mflv_1123.
  Benzonitrile => Benzamide. Benzonitrile + H2O <=> Benzamide (R05596, EC 4.2.1.84). Catalysed by nitrile hydratase subunit alpha: Mflv_1011; nitrile hydratase subunit beta: Mflv_1010.
  Benzamide => Benzoate. Benzamide + H2O <=> Benzoate + Ammonia (R05590, EC 3.5.1.4). Catalysed by amidase: Mflv_1016, Mflv_2712, Mflv_4130.
